AMP biosynthesis via de novo pathway in Mycobacterium sherrisii

Class: Purine metabolism. Proteins placed by automatic annotation (unreviewed entries).

Sub-pathway: AMP from IMP
Step 1 of 2: adenylosuccinate synthase (EC 6.3.4.4). Genes: purA (BHQ21_15995, A0A1E3SRV6)
  IMP + L-aspartate + GTP = N(6)-(1,2-dicarboxyethyl)-AMP + GDP + phosphate + 2 H(+) [RHEA:15753]
Step 2 of 2: adenylosuccinate lyase (EC 4.3.2.2). Genes: BHQ21_19275 (A0A1E3SPC2)
  N(6)-(1,2-dicarboxyethyl)-AMP = fumarate + AMP [RHEA:16853]
  (2S)-2-[5-amino-1-(5-phospho-beta-D-ribosyl)imidazole-4-carboxamido]succinate = 5-amino-1-(5-phospho-beta-D-ribosyl)imidazole-4-carboxamide + fumarate [RHEA:23920]
